Nucleotide salvage pathway in Bacteroides fragilis ERR2230126
Subsystem of AGORA2 Bacteroides fragilis ERR2230126, a genome-scale metabolic model of Bacteroides fragilis ERR2230126, version 2.01. It holds 4 reactions and 3 genes.

reaction | equation | compartment | EC | gene rule | PMID
ADPT: Adenine Phosphoribosyltransferase | Adenine + 5-Phospho-alpha-D-ribose 1-diphosphate → AMP + Diphosphate | cytosol | 2.4.2.7, 2.4.2.8 | ERR2230126.contigs.RAST.CDS.3814 | -
GUAPRT: Guanine Phosphoribosyltransferase | Guanine + 5-Phospho-alpha-D-ribose 1-diphosphate → GMP + Diphosphate | cytosol | 2.4.2.22, 2.4.2.7, 2.4.2.8 | ERR2230126.contigs.RAST.CDS.1261 | -
HXPRT: Hypoxanthine Phosphoribosyltransferase (Hypoxanthine) | Hypoxanthine + 5-Phospho-alpha-D-ribose 1-diphosphate → IMP + Diphosphate | cytosol | 2.4.2.8 | ERR2230126.contigs.RAST.CDS.1261 | -
UPPRT: uracil phosphoribosyltransferase | 5-Phospho-alpha-D-ribose 1-diphosphate + uracil → Diphosphate + UMP | cytosol | 2.4.2.9 | ERR2230126.contigs.RAST.CDS.147 and unknown gene | -